# Nucleotide metabolism > pyrimidines > catabolism > dihydropyrimidine dehydrogenase (PYD1)

Organism: Aquilegia oxysepala
Source: MapMan bin assignment (PLAZA 5.0)

Genes assigned to this bin (1):
- Aqoxy3G04073

Identifier: 6.2.4.3
Parent bin: Nucleotide metabolism > pyrimidines > catabolism
